LAPTM5: predicted functional interactions
Reactome functional interaction network. Organism: Homo sapiens.

LAPTM5 has a predicted functional interaction (classifier score) with BTK (0.88), CD4 (0.89), FCGR2B (0.89), IRF8 (0.90), LILRB2 (0.89), NEDD4 (0.91), SCIMP (0.90), TLR8 (0.95), TNFAIP8L2 (0.89), TYROBP (0.88), VSIG4 (0.88).